Organism: Sphaerisporangium rubeum. Proteins placed by automatic annotation (unreviewed entries).

Other members. Genes: BJ992_000589 (A0A7X0I9X1), BJ992_002388 (A0A7X0ICY3)

Pathway: UDP-alpha-D-xylose biosynthesis (nucleotide-sugar biosynthesis) in Sphaerisporangium rubeum.
